Methane metabolism in Lelliottia amnigena
Subsystem of Lelliottia_amnigena_S3_bc3__testmultiplegenomes_RAST_fbamodel_SEED_model (TheMEMOLab/SalmonMicrobialGenomeAtlas_SMGA), a genome-scale metabolic model of Lelliottia amnigena. It holds 7 reactions and 12 genes.
The model file names no subsystems; reactions are grouped by the subsystem or pathway that their identifiers have in BiGG, VMH, KEGG or MetaCyc, so a group may be only a fragment of its pathway.

1. Hydrogen Coenzyme F420 oxidoreductase (rxn06299_c0), EC 1.12.98.1
   Coenzyme F420 + H2 <-> Reduced coenzyme F420  (cytosol_0)
   Genes: Lelliottia_amnigena_S3_bc3__testmultiplegenomes.RAST.CDS.4504 or Lelliottia_amnigena_S3_bc3__testmultiplegenomes.RAST.CDS.1213

2. ATP:D-fructose-6-phosphate 1-phosphotransferase (rxn00545_c0), EC 2.7.1.11
   ATP + D-fructose-6-phosphate -> ADP + H+ + D-fructose-1,6-bisphosphate  (cytosol_0)
   Genes: (Lelliottia_amnigena_S3_bc3__testmultiplegenomes.RAST.CDS.4363 or Lelliottia_amnigena_S3_bc3__testmultiplegenomes.RAST.CDS.4362) or Lelliottia_amnigena_S3_bc3__testmultiplegenomes.RAST.CDS.2413

3. D-Fructose-1,6-bisphosphate 1-phosphohydrolase (rxn00549_c0), EC 3.1.3.11
   H2O + D-fructose-1,6-bisphosphate -> Phosphate + D-fructose-6-phosphate  (cytosol_0)
   Genes: Lelliottia_amnigena_S3_bc3__testmultiplegenomes.RAST.CDS.3000 or (Lelliottia_amnigena_S3_bc3__testmultiplegenomes.RAST.CDS.2404 or Lelliottia_amnigena_S3_bc3__testmultiplegenomes.RAST.CDS.2403)

4. D fructose 1 6 bisphosphate D glyceraldehyde 3 phosphate lyase glycerone phosphate forming (rxn00786_c0), EC 4.1.2.13
   D-fructose-1,6-bisphosphate <-> Glycerone-phosphate + Glyceraldehyde3-phosphate  (cytosol_0)
   Genes: Lelliottia_amnigena_S3_bc3__testmultiplegenomes.RAST.CDS.1624 or Lelliottia_amnigena_S3_bc3__testmultiplegenomes.RAST.CDS.887

5. S-(hydroxymethyl)glutathione dehydrogenase (rxn04792_c0), EC 1.-.-.-, 1.1.1.284
   NAD + S-(Hydroxymethyl)glutathione <-> NADH + H+ + S-Formylglutathione  (cytosol_0)
   Genes: Lelliottia_amnigena_S3_bc3__testmultiplegenomes.RAST.CDS.4754

6. S-Formylglutathione hydrolase (rxn00377_c0), EC 3.1.2.12
   H2O + S-Formylglutathione <-> GSH + Formate + H+  (cytosol_0)
   Genes: Lelliottia_amnigena_S3_bc3__testmultiplegenomes.RAST.CDS.941

7. S-(hydroxymethyl)glutathione synthase (rxn04791_c0), EC 4.4.1.22
   GSH + Formaldehyde <-> S-(Hydroxymethyl)glutathione  (cytosol_0)
   Genes: unknown gene